A KEGG organism pathway
Organism: Reichenbachiella agarivorans (Prokaryotes > Bacteria > Bacteroidota > Reichenbachiella)
Derived from the reference map by orthology, which does not show that the pathway is active here.

Reactions:
  L-Aspartate => 4-Phospho-L-aspartate. ATP + L-Aspartate <=> ADP + 4-Phospho-L-aspartate (R00480, EC 2.7.2.4). Catalysed by aspartate kinase: N6H18_03215; bifunctional aspartokinase / homoserine dehydrogenase 1: thrA (N6H18_08470).
  Sulfate => Adenylyl sulfate. ATP + Sulfate <=> Diphosphate + Adenylyl sulfate (R00529, EC 2.7.7.4). Catalysed by sulfate adenylyltransferase subunit 1: cysN (N6H18_06280); sulfate adenylyltransferase subunit 2: cysD (N6H18_06285).
  Pyruvate + L-Aspartate 4-semialdehyde => (2S,4S)-4-Hydroxy-2,3,4,5-tetrahydrodipicolinate. L-Aspartate 4-semialdehyde + Pyruvate <=> (2S,4S)-4-Hydroxy-2,3,4,5-tetrahydrodipicolinate + H2O (R10147, EC 4.3.3.7). Catalysed by 4-hydroxy-tetrahydrodipicolinate synthase: dapA (N6H18_16295).
  (2S,4S)-4-Hydroxy-2,3,4,5-tetrahydrodipicolinate => 2,3,4,5-Tetrahydrodipicolinate. 2,3,4,5-Tetrahydrodipicolinate + NAD+ + H2O <=> (2S,4S)-4-Hydroxy-2,3,4,5-tetrahydrodipicolinate + NADH + H+ (R04198, EC 1.17.1.8). Catalysed by 4-hydroxy-tetrahydrodipicolinate reductase: dapB (N6H18_15320).
  (2S,4S)-4-Hydroxy-2,3,4,5-tetrahydrodipicolinate => 2,3,4,5-Tetrahydrodipicolinate. 2,3,4,5-Tetrahydrodipicolinate + NADP+ + H2O <=> (2S,4S)-4-Hydroxy-2,3,4,5-tetrahydrodipicolinate + NADPH + H+ (R04199, EC 1.17.1.8). Catalysed by 4-hydroxy-tetrahydrodipicolinate reductase: dapB.

Other genes on the map:
  N6H18_05305: aspartate-semialdehyde dehydrogenase [K00133; EC 1.2.1.11]

The pathway described above: Monobactam biosynthesis - Reichenbachiella agarivorans
KEGG pathway rek00261
Class: Metabolism > Biosynthesis of other secondary metabolites

Monobactams are beta-lactam antibiotics containing a monocyclic beta-lactam nucleus, which is structurally different from penicillin and cephalosporin core structures with another fused ring. This diagram shows biosynthesis of nocardicin A, a naturally occurring monobactam, via the pentapeptide formed by condensation of L-4-hydroxyphenylglycine (L-pHPG), L-arginine and L-serine. Other naturally occurring monobactams are also shown but the biosynthetic pathway is not yet fully characterized. Sulfazecin and other 3-aminomonobactamic acid derivatives are derived from serine or threonine, and tabtoxinine-beta-lactam is a phytotoxin. Aztreonam, a synthetic monobactam originally isolated as SQ 26,180 from Chromobacterium violaceum, is the first clinically used monobactam.
